Organism: Acinetobacter vivianii. Proteins placed by automatic annotation (unreviewed entries).

Sub-pathway: AMP from ADP
Step 1 of 1: adenylate kinase (EC 2.7.4.3). Genes: adk (F892_02671, N9NI40)
  AMP + ATP = 2 ADP [RHEA:12973]

Pathway: AMP biosynthesis via salvage pathway (purine metabolism) in Acinetobacter vivianii.
